A KEGG organism pathway
Organism: Salinivirga cyanobacteriivorans (Prokaryotes > Bacteria > Bacteroidota > Salinivirga)
Genes are placed on KEGG's reference pathway by orthology. The organism may not use every step.

Reaction sequence 1
Step 1: Glycine + Lipoylprotein <=> [Protein]-S8-aminomethyldihydrolipoyllysine + CO2 (R03425, EC 1.4.4.2). Catalysed by glycine cleavage system P protein (glycine dehydrogenase): gcvP (L21SP5_03498).
Step 2: [Protein]-S8-aminomethyldihydrolipoyllysine + Tetrahydrofolate <=> Dihydrolipoylprotein + 5,10-Methylenetetrahydrofolate + Ammonia (R04125, EC 2.1.2.10). Catalysed by glycine cleavage system T protein (aminomethyltransferase): gcvT (L21SP5_03536).
Step 3: Dihydrolipoylprotein => Lipoylprotein. Dihydrolipoylprotein + NAD+ <=> Lipoylprotein + NADH + H+ (R03815, EC 1.8.1.4). Catalysed by dihydrolipoyl dehydrogenase: lpdC (L21SP5_00805).
Step 4: From the substrate of step 2: Glycine + Tetrahydrofolate => Ammonia + 5,10-Methylenetetrahydrofolate. Glycine + Tetrahydrofolate + NAD+ <=> 5,10-Methylenetetrahydrofolate + Ammonia + CO2 + NADH + H+ (R01221, EC 1.4.1.27). Catalysed by glycine cleavage system P protein (glycine dehydrogenase): gcvP; dihydrolipoyl dehydrogenase: lpdC; glycine cleavage system T protein (aminomethyltransferase): gcvT; glycine cleavage system H protein: gcvH (L21SP5_02253).

Reaction sequence 2 (genes listed for only part of it)
Step 1: L-Aspartate => 4-Phospho-L-aspartate. ATP + L-Aspartate <=> ADP + 4-Phospho-L-aspartate (R00480, EC 2.7.2.4). Catalysed by aspartate kinase: lysC_2 (L21SP5_02077), lysC_1 (L21SP5_01234), thrA (L21SP5_01555).
Step 2: 4-Phospho-L-aspartate => L-Aspartate 4-semialdehyde. L-Aspartate 4-semialdehyde + Orthophosphate + NADP+ <=> 4-Phospho-L-aspartate + NADPH + H+ (R02291, EC 1.2.1.11). Catalysed by aspartate-semialdehyde dehydrogenase: asd (L21SP5_01088).
Step 3: L-Aspartate 4-semialdehyde <=> L-Homoserine. L-Homoserine + NAD+ <=> L-Aspartate 4-semialdehyde + NADH + H+ (R01773, EC 1.1.1.3). Catalysed by homoserine dehydrogenase: hom (L21SP5_01558). Alternatively: L-Homoserine + NADP+ <=> L-Aspartate 4-semialdehyde + NADPH + H+ (R01775, EC 1.1.1.3). Catalysed by homoserine dehydrogenase: hom.
Step 4: L-Homoserine => O-Phospho-L-homoserine. Reaction R01771. No gene is listed for this step.
Step 5: O-Phospho-L-homoserine => L-Threonine. O-Phospho-L-homoserine + H2O <=> L-Threonine + Orthophosphate (R01466, EC 4.2.3.1). Catalysed by threonine synthase: thrC_2 (L21SP5_02905), thrC_1 (L21SP5_02721).

Reaction sequence 3 (genes listed for only part of it)
Step 1: 3-Phospho-D-glycerate <=> 3-Phosphonooxypyruvate. 3-Phospho-D-glycerate + NAD+ <=> 3-Phosphonooxypyruvate + NADH + H+ (R01513, EC 1.1.1.95). Catalysed by D-3-phosphoglycerate dehydrogenase / 2-oxoglutarate reductase: serA_1 (L21SP5_00066), serA_2 (L21SP5_02076).
Step 2: 3-Phosphonooxypyruvate <=> O-Phospho-L-serine. O-Phospho-L-serine + 2-Oxoglutarate <=> 3-Phosphonooxypyruvate + L-Glutamate (R04173, EC 2.6.1.52). Catalysed by phosphoserine aminotransferase: serC (L21SP5_00067).
Step 3: O-Phospho-L-serine => L-Serine. Reaction R00582. No gene is listed for this step.

Further reactions
- Glycine <=> L-Serine. 5,10-Methylenetetrahydrofolate + Glycine + H2O <=> Tetrahydrofolate + L-Serine (R00945, EC 2.1.2.1). Catalysed by glycine hydroxymethyltransferase: glyA (L21SP5_03491).
- L-Serine => Pyruvate. L-Serine <=> Pyruvate + Ammonia (R00220, EC 4.3.1.17, 4.3.1.19). Catalysed by L-serine dehydratase: tdcG (L21SP5_03341); threonine dehydratase: psdht (L21SP5_02250).
- L-Serine + L-Homocysteine => L-Cystathionine. L-Serine + L-Homocysteine <=> L-Cystathionine + H2O (R01290, EC 4.2.1.22). Catalysed by cystathionine beta-synthase: cbs (L21SP5_03369).
- L-Threonine <=> Glycine. L-Threonine <=> Glycine + Acetaldehyde (R00751, EC 4.1.2.48). Catalysed by threonine aldolase: ltaE (L21SP5_01600).
- Glycine <=> L-2-Amino-3-oxobutanoic acid. Acetyl-CoA + Glycine <=> CoA + L-2-Amino-3-oxobutanoic acid (R00371, EC 2.3.1.29). Catalysed by glycine C-acetyltransferase: L21SP5_03101, kbl (L21SP5_01643).
- Glycine <=> L-Allothreonine. L-Allothreonine <=> Glycine + Acetaldehyde (R06171, EC 4.1.2.48). Catalysed by threonine aldolase: ltaE.
- L-Allothreonine => L-2-Amino-3-oxobutanoic acid. L-Allothreonine + NADP+ <=> L-2-Amino-3-oxobutanoic acid + NADPH + H+ (R10851, EC 1.1.1.381). Catalysed by 3-hydroxy acid dehydrogenase / malonic semialdehyde reductase: ydfG (L21SP5_03027).
- L-Threonine => 2-Oxobutanoate. L-Threonine <=> 2-Oxobutanoate + Ammonia (R00996, EC 4.3.1.19). Catalysed by threonine dehydratase: psdht.
- L-Serine => L-Cysteine. L-Serine + Hydrogen sulfide <=> L-Cysteine + H2O (R00891, EC 4.2.1.22). Catalysed by cystathionine beta-synthase: cbs.
- L-Serine => Phosphatidylserine. CDP-diacylglycerol + L-Serine <=> CMP + Phosphatidylserine (R01800, EC 2.7.8.8). Catalysed by CDP-diacylglycerol---serine O-phosphatidyltransferase: L21SP5_01787.
- L-Serine => L-Tryptophan. L-Serine + Indoleglycerol phosphate <=> L-Tryptophan + D-Glyceraldehyde 3-phosphate + H2O (R02722, EC 4.2.1.20). Catalysed by tryptophan synthase alpha chain: trpA (L21SP5_02738); tryptophan synthase beta chain: trpB (L21SP5_02737).
- 2-Phospho-D-glycerate <=> 3-Phospho-D-glycerate (R01518, EC 5.4.2.12). Catalysed by 2,3-bisphosphoglycerate-independent phosphoglycerate mutase: gpmI (L21SP5_01793).

Name of this pathway: Glycine, serine and threonine metabolism - Salinivirga cyanobacteriivorans
KEGG pathway blq00260
Class: Metabolism > Amino acid metabolism

Serine is derived from 3-phospho-D-glycerate, an intermediate of glycolysis, and glycine is derived from serine. Threonine is an essential amino acid, which animals cannot synthesize. In bacteria and plants, threonine is derived from aspartate.

Modules complete in this genome
- Glycine cleavage system (M00621)
